MapMan bin: Lipid metabolism > phytosterol biosynthesis > plant sterol pathway > sterol delta14 reductase
Species: Erigeron canadensis
Database: MapMan bin assignment (PLAZA 5.0)
Identifier: 5.5.1.3
Parent bin: Lipid metabolism > phytosterol biosynthesis > plant sterol pathway

Genes assigned to this bin (1):
- ECA233G3076
